EMBL GEMs Halonatronum saccharophilum DSM 13868: Histidine metabolism
Organism: Halonatronum saccharophilum DSM 13868
10 reactions and 9 genes.
The model file names no subsystems; reactions are grouped by the subsystem or pathway that their identifiers have in BiGG, VMH, KEGG or MetaCyc, so a group may be only a fragment of its pathway.

1. Phosphoribosylpyrophosphate synthetase (PRPPS), EC 2.7.6.1
   ATP + Alpha-D-Ribose 5-phosphate <=> AMP + H+ + 5-Phospho-alpha-D-ribose 1-diphosphate  (cytosol)
   Genes: WP_027339788.1

2. ATP phosphoribosyltransferase (ATPPRT), EC 2.4.2.17
   ATP + 5-Phospho-alpha-D-ribose 1-diphosphate => Diphosphate + 1-(5-Phosphoribosyl)-ATP  (cytosol)
   Genes: WP_027340842.1

3. Phosphoribosyl-ATP pyrophosphatase (PRATPP), EC 3.6.1.31
   H2O + 1-(5-Phosphoribosyl)-ATP => H+ + Diphosphate + 1-(5-Phosphoribosyl)-AMP  (cytosol)
   Genes: WP_027340848.1

4. Phosphoribosyl-AMP cyclohydrolase (PRAMPC), EC 3.5.4.19
   H2O + 1-(5-Phosphoribosyl)-AMP => 1-(5-Phosphoribosyl)-5-[(5-phosphoribosylamino)methylideneamino]imidazole-4-carboxamide  (cytosol)
   Genes: WP_027340848.1

5. 1-(5-phosphoribosyl)-5-[(5-phosphoribosylamino)methylideneamino)imidazole-4-carboxamide isomerase (PRMICI), EC 5.3.1.16
   1-(5-Phosphoribosyl)-5-[(5-phosphoribosylamino)methylideneamino]imidazole-4-carboxamide <=> 5-[(5-phospho-1-deoxyribulos-1-ylamino)methylideneamino]-1-(5-phosphoribosyl)imidazole-4-carboxamide  (cytosol)
   Genes: WP_027340846.1

6. Imidazole-glycerol-3-phosphate synthase (IG3PS), EC 4.1.3.-
   L-Glutamine + 5-[(5-phospho-1-deoxyribulos-1-ylamino)methylideneamino]-1-(5-phosphoribosyl)imidazole-4-carboxamide => 5-Amino-1-(5-Phospho-D-ribosyl)imidazole-4-carboxamide + D-erythro-1-(Imidazol-4-yl)glycerol 3-phosphate + L-Glutamate + H+  (cytosol)
   Genes: WP_027340845.1 and WP_027340847.1

7. Imidazoleglycerol-phosphate dehydratase (IGPDH), EC 4.2.1.19
   D-erythro-1-(Imidazol-4-yl)glycerol 3-phosphate => H2O + 3-(Imidazol-4-yl)-2-oxopropyl phosphate  (cytosol)
   Genes: WP_027340844.1

8. Histidinol-phosphate transaminase (HSTPT), EC 2.6.1.9
   L-Glutamate + 3-(Imidazol-4-yl)-2-oxopropyl phosphate => 2-Oxoglutarate + L-Histidinol phosphate  (cytosol)

9. Histidinol-phosphatase (HISTP), EC 3.1.3.15
   H2O + L-Histidinol phosphate => L-Histidinol + Phosphate  (cytosol)
   Genes: WP_027338922.1

10. Histidinol dehydrogenase (HISTD), EC 1.1.1.23
   H2O + L-Histidinol + 2 NAD+ => 3 H+ + L-Histidine + 2 NADH  (cytosol)
   Genes: WP_027340843.1